Clusters of the STRING functional association network
Organism: Rosa chinensis

TRAPPII protein complex, and TRAPP II complex, Trs120: A0A2P6PXM3, A0A2P6QB43, A0A2P6QBU9, A0A2P6S4H3, A0A2P6SNF7
Transport protein particle (TRAPP) component, and Trafficking protein particle complex subunit 2: A0A2P6PSU1, A0A2P6R6E7, A0A2P6RI89, A0A2P6RL32, A0A2P6SD84
RAB geranylgeranylation, and Rab GDI protein: A0A2P6P7F9, A0A2P6P7X8, A0A2P6P8J6, A0A2P6P8M7, A0A2P6P8M8, A0A2P6P9N2, A0A2P6P9Z9, A0A2P6PCT2, A0A2P6PEF2, A0A2P6PGE9, A0A2P6PGF5, A0A2P6PGW7, A0A2P6PQY6, A0A2P6PUL9, A0A2P6PVX9, A0A2P6Q1X7, A0A2P6Q257, A0A2P6Q4J6, A0A2P6Q727, A0A2P6QA28, A0A2P6QCK0, A0A2P6QEJ8, A0A2P6QGS7, A0A2P6QJH4, A0A2P6QKA3, A0A2P6R5K5, A0A2P6RB49, A0A2P6RDQ2, A0A2P6RDR7, A0A2P6RHT5, A0A2P6RJG6, A0A2P6RKV0, A0A2P6RLB9, A0A2P6RPW2, A0A2P6RQ02, A0A2P6RQG6, A0A2P6RRF3, A0A2P6RWQ9, A0A2P6RWX7, A0A2P6S2I9, A0A2P6S5V8, A0A2P6SED6, A0A2P6SHQ5, A0A2P6SJ33, A0A2P6SJB6
RAB geranylgeranylation: A0A2P6P7F9, A0A2P6P7X8, A0A2P6P8J6, A0A2P6P8M7, A0A2P6P9N2, A0A2P6P9Z9, A0A2P6PCT2, A0A2P6PEF2, A0A2P6PGE9, A0A2P6PGF5, A0A2P6PGW7, A0A2P6PQY6, A0A2P6PUL9, A0A2P6PVX9, A0A2P6Q1X7, A0A2P6Q257, A0A2P6Q4J6, A0A2P6Q727, A0A2P6QEJ8, A0A2P6R5K5, A0A2P6RDQ2, A0A2P6RDR7, A0A2P6RHT5, A0A2P6RJG6, A0A2P6RKV0, A0A2P6RLB9, A0A2P6RPW2, A0A2P6RQ02, A0A2P6RQG6, A0A2P6RRF3, A0A2P6RWQ9, A0A2P6RWX7, A0A2P6S2I9, A0A2P6S5V8, A0A2P6SED6, A0A2P6SHQ5, A0A2P6SJB6
GDP dissociation inhibitor, and Rab subfamily of small GTPases: A0A2P6P8J6, A0A2P6P8M7, A0A2P6P9N2, A0A2P6P9Z9, A0A2P6PCT2, A0A2P6PEF2, A0A2P6PGE9, A0A2P6PGF5, A0A2P6PGW7, A0A2P6PQY6, A0A2P6PUL9, A0A2P6Q257, A0A2P6Q4J6, A0A2P6Q727, A0A2P6QEJ8, A0A2P6R5K5, A0A2P6RHT5, A0A2P6RJG6, A0A2P6RKV0, A0A2P6RLB9, A0A2P6RPW2, A0A2P6RQ02, A0A2P6RQG6, A0A2P6RRF3, A0A2P6RWQ9, A0A2P6RWX7, A0A2P6S2I9, A0A2P6S5V8, A0A2P6SED6, A0A2P6SHQ5, A0A2P6SJB6
Mixed, incl. GDP dissociation inhibitor, and Prenylation: A0A2P6P8J6, A0A2P6P9N2, A0A2P6P9Z9, A0A2P6PEF2, A0A2P6PGE9, A0A2P6PGF5, A0A2P6PGW7, A0A2P6PQY6, A0A2P6Q4J6, A0A2P6Q727, A0A2P6QEJ8, A0A2P6R5K5, A0A2P6RHT5, A0A2P6RJG6, A0A2P6RKV0, A0A2P6RLB9, A0A2P6RPW2, A0A2P6RQ02, A0A2P6RQG6, A0A2P6RRF3, A0A2P6RWQ9, A0A2P6RWX7, A0A2P6S2I9, A0A2P6SED6, A0A2P6SHQ5, A0A2P6SJB6
Mixed, incl. GDP dissociation inhibitor, and Prenylation: A0A2P6P9Z9, A0A2P6PEF2, A0A2P6PGE9, A0A2P6PGF5, A0A2P6PGW7, A0A2P6PQY6, A0A2P6Q727, A0A2P6QEJ8, A0A2P6R5K5, A0A2P6RJG6, A0A2P6RKV0, A0A2P6RLB9, A0A2P6RPW2, A0A2P6RQ02, A0A2P6RQG6, A0A2P6RRF3, A0A2P6RWQ9, A0A2P6RWX7, A0A2P6S2I9, A0A2P6SED6, A0A2P6SJB6
Prenylation, and Rab GDI protein: A0A2P6P9Z9, A0A2P6PEF2, A0A2P6PGE9, A0A2P6PGF5, A0A2P6PGW7, A0A2P6QEJ8, A0A2P6R5K5, A0A2P6RKV0, A0A2P6RLB9, A0A2P6RQG6, A0A2P6RRF3, A0A2P6RWX7, A0A2P6S2I9, A0A2P6SED6, A0A2P6SJB6
Rab geranylgeranyltransferase activity, and Protein prenyltransferase, alpha subunit: A0A2P6P9Z9, A0A2P6PEF2, A0A2P6PGW7, A0A2P6QEJ8, A0A2P6R5K5, A0A2P6RKV0, A0A2P6RLB9, A0A2P6RQG6, A0A2P6RWX7, A0A2P6S2I9
Rab geranylgeranyltransferase activity: A0A2P6PEF2, A0A2P6PGW7, A0A2P6QEJ8, A0A2P6RKV0, A0A2P6RLB9
Rab GDI protein, and Early endosome to late endosome transport: A0A2P6PGE9, A0A2P6PGF5, A0A2P6RRF3, A0A2P6SED6, A0A2P6SJB6
Rab3GAP catalytic subunit, and COPI-independent Golgi-to-ER retrograde traffic: A0A2P6QA28, A0A2P6QCK0, A0A2P6QGS7, A0A2P6QJH4, A0A2P6SJ33
HOPS complex, and VPS9 domain: A0A2P6PH62, A0A2P6PH64, A0A2P6PH84, A0A2P6PI31, A0A2P6PKD5, A0A2P6PL47, A0A2P6PP23, A0A2P6PRK7, A0A2P6PZU6, A0A2P6Q706, A0A2P6Q709, A0A2P6QGL7, A0A2P6QGL8, A0A2P6QH90, A0A2P6R018, A0A2P6R3T4, A0A2P6RBV0, A0A2P6RMB7, A0A2P6RMC8, A0A2P6RMH0, A0A2P6S0A2, A0A2P6S1G7, A0A2P6S2U3, A0A2P6S3F8, A0A2P6S7D9, A0A2P6SIV3, A0A2P6SIW4, A0A2P6SJ85
HOPS complex, and Mon1-Ccz1 complex: A0A2P6PH62, A0A2P6PH64, A0A2P6PH84, A0A2P6PL47, A0A2P6PP23, A0A2P6PRK7, A0A2P6Q706, A0A2P6QGL7, A0A2P6QGL8, A0A2P6QH90, A0A2P6R3T4, A0A2P6RMB7, A0A2P6RMC8, A0A2P6RMH0, A0A2P6S0A2, A0A2P6S1G7, A0A2P6S2U3, A0A2P6S7D9, A0A2P6SIV3, A0A2P6SIW4, A0A2P6SJ85
HOPS complex, and Mon1-Ccz1 complex: A0A2P6PH62, A0A2P6PH84, A0A2P6PP23, A0A2P6PRK7, A0A2P6Q706, A0A2P6QGL7, A0A2P6QGL8, A0A2P6QH90, A0A2P6R3T4, A0A2P6RMB7, A0A2P6RMH0, A0A2P6S0A2, A0A2P6S1G7, A0A2P6S2U3, A0A2P6SIW4, A0A2P6SJ85
CORVET complex, and Endosomal vesicle fusion: A0A2P6PP23, A0A2P6PRK7, A0A2P6Q706, A0A2P6QGL7, A0A2P6QGL8, A0A2P6QH90, A0A2P6R3T4, A0A2P6S0A2, A0A2P6S1G7, A0A2P6S2U3, A0A2P6SJ85
Clathrin, heavy chain/VPS, 7-fold repeat: A0A2P6Q706, A0A2P6QGL7, A0A2P6S0A2, A0A2P6S1G7, A0A2P6S2U3
Mixed, incl. Ribosomal protein L32p, plant/cyanobacteria type, and Plastid translation: rpl22, rpl32, A0A2P6P3V8, A0A2P6PFX7, A0A2P6Q4K3, A0A2P6QAJ5, A0A2P6QU42, A0A2P6QY09, A0A2P6QZU2, A0A2P6R980, A0A2P6RRS6, A0A2P6S346, A0A2P6S6E6, A0A2P6S6H5, A0A2P6SBK2
Mixed, incl. VPS9 domain, and FtsZ family, C-terminal domain: A0A2P6PI31, A0A2P6PZU6, A0A2P6Q709, A0A2P6RBV0, A0A2P6S3F8
Mixed, incl. Ribosomal protein L34, and 30S ribosomal protein: A0A2P6P3V8, A0A2P6PFX7, A0A2P6Q4K3, A0A2P6QAJ5, A0A2P6QU42, A0A2P6QY09, A0A2P6QZU2, A0A2P6R980, A0A2P6S346, A0A2P6SBK2
Exocyst, and Exocytic process: A0A2P6P4K5, A0A2P6P506, A0A2P6P7X0, A0A2P6P8K5, A0A2P6PFK2, A0A2P6PNA7, A0A2P6PV09, A0A2P6PWU9, A0A2P6PWV8, A0A2P6PWW1, A0A2P6PWY2, A0A2P6PYI1, A0A2P6PZT0, A0A2P6Q106, A0A2P6Q326, A0A2P6Q4I4, A0A2P6Q754, A0A2P6QI67, A0A2P6QID1, A0A2P6QKH6, A0A2P6QRK9, A0A2P6R020, A0A2P6R069, A0A2P6R497, A0A2P6R4L7, A0A2P6R9B2, A0A2P6RA94, A0A2P6RAB6, A0A2P6RAD4, A0A2P6RCH0, A0A2P6REB5, A0A2P6RKH5, A0A2P6RQ82, A0A2P6RQK7, A0A2P6RV94, A0A2P6RYV4, A0A2P6RZT2, A0A2P6RZW0, A0A2P6S3X2, A0A2P6S6K4, A0A2P6SBM4, A0A2P6SBP8, A0A2P6SCG2, A0A2P6SCG3, A0A2P6SCG8, A0A2P6SCH4, A0A2P6SI03, A0A2P6SJ83, A0A2P6SJZ7, A0A2P6SK50, A0A2P6SKT9, A0A2P6SMK8, A0A2P6SML4, A0A2P6SMM9, A0A2P6SMP2, A0A2P6SPS9
Exocyst, and Exocyst complex component Sec10: A0A2P6P4K5, A0A2P6P506, A0A2P6P7X0, A0A2P6P8K5, A0A2P6PFK2, A0A2P6PNA7, A0A2P6PV09, A0A2P6PWU9, A0A2P6PWV8, A0A2P6PWW1, A0A2P6PWY2, A0A2P6PYI1, A0A2P6PZT0, A0A2P6Q106, A0A2P6Q326, A0A2P6Q4I4, A0A2P6Q754, A0A2P6QI67, A0A2P6QID1, A0A2P6QKH6, A0A2P6R069, A0A2P6R497, A0A2P6R9B2, A0A2P6RA94, A0A2P6RAB6, A0A2P6RAD4, A0A2P6RCH0, A0A2P6REB5, A0A2P6RQK7, A0A2P6RYV4, A0A2P6RZT2, A0A2P6RZW0, A0A2P6S3X2, A0A2P6S6K4, A0A2P6SBM4, A0A2P6SBP8, A0A2P6SCG2, A0A2P6SCG3, A0A2P6SCG8, A0A2P6SCH4, A0A2P6SI03, A0A2P6SJ83, A0A2P6SJZ7, A0A2P6SK50, A0A2P6SMK8, A0A2P6SML4, A0A2P6SMM9, A0A2P6SMP2
Exocyst, and Exocyst complex component Sec10: A0A2P6P506, A0A2P6P8K5, A0A2P6PNA7, A0A2P6PV09, A0A2P6PWU9, A0A2P6PWV8, A0A2P6PWW1, A0A2P6PWY2, A0A2P6PYI1, A0A2P6PZT0, A0A2P6Q106, A0A2P6Q326, A0A2P6Q754, A0A2P6QI67, A0A2P6QID1, A0A2P6QKH6, A0A2P6R069, A0A2P6R497, A0A2P6R9B2, A0A2P6RA94, A0A2P6RAB6, A0A2P6RAD4, A0A2P6RCH0, A0A2P6REB5, A0A2P6RQK7, A0A2P6RYV4, A0A2P6RZT2, A0A2P6RZW0, A0A2P6S3X2, A0A2P6S6K4, A0A2P6SBM4, A0A2P6SBP8, A0A2P6SCG2, A0A2P6SCG3, A0A2P6SCG8, A0A2P6SCH4, A0A2P6SI03, A0A2P6SJ83, A0A2P6SJZ7, A0A2P6SMK8, A0A2P6SML4, A0A2P6SMM9, A0A2P6SMP2
Mixed, incl. Ribosomal protein L34, and 30S ribosomal protein: A0A2P6PFX7, A0A2P6Q4K3, A0A2P6R980, A0A2P6S346, A0A2P6SBK2
Exocyst: A0A2P6P506, A0A2P6P8K5, A0A2P6PNA7, A0A2P6PV09, A0A2P6PWU9, A0A2P6PWV8, A0A2P6PWW1, A0A2P6PWY2, A0A2P6PYI1, A0A2P6PZT0, A0A2P6Q326, A0A2P6Q754, A0A2P6QI67, A0A2P6QKH6, A0A2P6R069, A0A2P6R497, A0A2P6RAB6, A0A2P6RAD4, A0A2P6RCH0, A0A2P6REB5, A0A2P6RQK7, A0A2P6RZT2, A0A2P6RZW0, A0A2P6S3X2, A0A2P6S6K4, A0A2P6SBM4, A0A2P6SBP8, A0A2P6SCG2, A0A2P6SCG3, A0A2P6SCG8, A0A2P6SCH4, A0A2P6SI03, A0A2P6SJ83, A0A2P6SJZ7, A0A2P6SMK8, A0A2P6SML4, A0A2P6SMM9, A0A2P6SMP2
Exocyst, and Exocyst complex component Sec10: A0A2P6P8K5, A0A2P6PNA7, A0A2P6PV09, A0A2P6PWU9, A0A2P6PWV8, A0A2P6PWW1, A0A2P6PWY2, A0A2P6PYI1, A0A2P6Q326, A0A2P6Q754, A0A2P6QKH6, A0A2P6R069, A0A2P6R497, A0A2P6RCH0, A0A2P6REB5, A0A2P6RQK7, A0A2P6RZT2, A0A2P6RZW0, A0A2P6S3X2, A0A2P6S6K4, A0A2P6SBM4, A0A2P6SBP8, A0A2P6SCG2, A0A2P6SCG3, A0A2P6SCG8, A0A2P6SCH4, A0A2P6SI03, A0A2P6SJ83, A0A2P6SJZ7, A0A2P6SMK8, A0A2P6SML4, A0A2P6SMM9, A0A2P6SMP2
Exocyst, and Exocyst complex component Sec10: A0A2P6P8K5, A0A2P6PNA7, A0A2P6PV09, A0A2P6PWU9, A0A2P6PWV8, A0A2P6PWW1, A0A2P6PWY2, A0A2P6PYI1, A0A2P6Q326, A0A2P6Q754, A0A2P6QKH6, A0A2P6R497, A0A2P6REB5, A0A2P6RQK7, A0A2P6RZW0, A0A2P6S3X2, A0A2P6SBP8, A0A2P6SCG2, A0A2P6SCG3, A0A2P6SCG8, A0A2P6SCH4, A0A2P6SI03, A0A2P6SJ83, A0A2P6SJZ7, A0A2P6SMK8, A0A2P6SML4, A0A2P6SMM9, A0A2P6SMP2
Exocyst, and Exocyst complex component Sec10: A0A2P6P8K5, A0A2P6PNA7, A0A2P6PV09, A0A2P6PWU9, A0A2P6PWW1, A0A2P6PWY2, A0A2P6PYI1, A0A2P6Q754, A0A2P6R497, A0A2P6REB5, A0A2P6RZW0, A0A2P6S3X2, A0A2P6SBP8, A0A2P6SCG2, A0A2P6SCG3, A0A2P6SCG8, A0A2P6SCH4, A0A2P6SI03, A0A2P6SJ83, A0A2P6SJZ7, A0A2P6SMK8, A0A2P6SML4, A0A2P6SMP2
Exocyst, and Exocyst complex component Sec10: A0A2P6P8K5, A0A2P6PNA7, A0A2P6PWW1, A0A2P6PWY2, A0A2P6PYI1, A0A2P6Q754, A0A2P6R497, A0A2P6REB5, A0A2P6RZW0, A0A2P6SBP8, A0A2P6SCG2, A0A2P6SCG8, A0A2P6SCH4, A0A2P6SJ83, A0A2P6SJZ7, A0A2P6SMK8, A0A2P6SML4, A0A2P6SMP2
Exocyst: A0A2P6P8K5, A0A2P6PWY2, A0A2P6PYI1, A0A2P6Q754, A0A2P6REB5, A0A2P6RZW0, A0A2P6SBP8, A0A2P6SCG2, A0A2P6SJ83, A0A2P6SJZ7, A0A2P6SMK8
Vesicle tethering involved in exocytosis, and Vps52 / Sac2 family: A0A2P6PWY2, A0A2P6PYI1, A0A2P6RZW0, A0A2P6SBP8, A0A2P6SJ83
Mixed, incl. Exocyst component Exo84, C-terminal, subdomain 2, and Exocyst complex component Sec6: A0A2P6PNA7, A0A2P6PWW1, A0A2P6R497, A0A2P6SCH4, A0A2P6SMP2
SNAP receptor activity, and Organic anion transporters: A0A2P6P2X2, A0A2P6P2Z1, A0A2P6P7X5, A0A2P6PBT2, A0A2P6PGT5, A0A2P6PP98, A0A2P6PS80, A0A2P6PSQ9, A0A2P6PTF0, A0A2P6PTF9, A0A2P6PUE9, A0A2P6PUF5, A0A2P6PVX3, A0A2P6PVY1, A0A2P6PXA2, A0A2P6PXR4, A0A2P6Q1Q5, A0A2P6Q3K6, A0A2P6Q744, A0A2P6QC26, A0A2P6QE55, A0A2P6QFG4, A0A2P6QJN8, A0A2P6QNX2, A0A2P6QY92, A0A2P6QYJ1, A0A2P6R2L8, A0A2P6R540, A0A2P6R6P3, A0A2P6R7P8, A0A2P6R9B1, A0A2P6RCM4, A0A2P6RCN0, A0A2P6RH99, A0A2P6RHK4, A0A2P6RIC9, A0A2P6RIM1, A0A2P6RJM6, A0A2P6RLH4, A0A2P6RMB6, A0A2P6RQV9, A0A2P6S2B6, A0A2P6S2Z8, A0A2P6SB10, A0A2P6SBL6, A0A2P6SCR3, A0A2P6SE41, A0A2P6SE45, A0A2P6SG28, A0A2P6SH92, A0A2P6SPR1, A0A2P6SQH8
SNAP receptor activity, and Secretory granule: A0A2P6P2X2, A0A2P6P2Z1, A0A2P6P7X5, A0A2P6PGT5, A0A2P6PP98, A0A2P6PS80, A0A2P6PSQ9, A0A2P6PUE9, A0A2P6PUF5, A0A2P6PVX3, A0A2P6PVY1, A0A2P6PXA2, A0A2P6PXR4, A0A2P6Q1Q5, A0A2P6Q3K6, A0A2P6Q744, A0A2P6QC26, A0A2P6QE55, A0A2P6QNX2, A0A2P6QY92, A0A2P6QYJ1, A0A2P6R2L8, A0A2P6R540, A0A2P6R6P3, A0A2P6R7P8, A0A2P6RCM4, A0A2P6RCN0, A0A2P6RH99, A0A2P6RHK4, A0A2P6RJM6, A0A2P6RLH4, A0A2P6RMB6, A0A2P6RQV9, A0A2P6S2B6, A0A2P6S2Z8, A0A2P6SB10, A0A2P6SBL6, A0A2P6SCR3, A0A2P6SG28, A0A2P6SH92, A0A2P6SPR1
SNAP receptor activity: A0A2P6P2X2, A0A2P6P2Z1, A0A2P6P7X5, A0A2P6PGT5, A0A2P6PP98, A0A2P6PS80, A0A2P6PUE9, A0A2P6PVX3, A0A2P6PVY1, A0A2P6PXA2, A0A2P6PXR4, A0A2P6Q3K6, A0A2P6QC26, A0A2P6QE55, A0A2P6QNX2, A0A2P6QY92, A0A2P6QYJ1, A0A2P6R2L8, A0A2P6R540, A0A2P6R6P3, A0A2P6RCM4, A0A2P6RCN0, A0A2P6RHK4, A0A2P6RLH4, A0A2P6RMB6, A0A2P6S2B6, A0A2P6S2Z8, A0A2P6SB10, A0A2P6SBL6, A0A2P6SCR3, A0A2P6SG28, A0A2P6SH92, A0A2P6SPR1
Helical region found in SNAREs, and Synaptobrevin-like: A0A2P6P2X2, A0A2P6P2Z1, A0A2P6P7X5, A0A2P6PGT5, A0A2P6PP98, A0A2P6PS80, A0A2P6PVX3, A0A2P6PXA2, A0A2P6PXR4, A0A2P6Q3K6, A0A2P6QC26, A0A2P6QE55, A0A2P6QNX2, A0A2P6QY92, A0A2P6QYJ1, A0A2P6R2L8, A0A2P6R540, A0A2P6RCM4, A0A2P6RCN0, A0A2P6RHK4, A0A2P6RMB6, A0A2P6S2B6, A0A2P6S2Z8, A0A2P6SB10, A0A2P6SG28, A0A2P6SH92, A0A2P6SPR1
Helical region found in SNAREs, and Secretory granule: A0A2P6P2X2, A0A2P6P2Z1, A0A2P6P7X5, A0A2P6PP98, A0A2P6PS80, A0A2P6PVX3, A0A2P6PXA2, A0A2P6PXR4, A0A2P6Q3K6, A0A2P6QC26, A0A2P6QE55, A0A2P6QY92, A0A2P6QYJ1, A0A2P6R2L8, A0A2P6RCN0, A0A2P6RHK4, A0A2P6RMB6, A0A2P6S2B6, A0A2P6S2Z8, A0A2P6SG28, A0A2P6SPR1
Secretory granule, and Helical region found in SNAREs: A0A2P6P2X2, A0A2P6P2Z1, A0A2P6P7X5, A0A2P6PS80, A0A2P6PVX3, A0A2P6PXA2, A0A2P6QC26, A0A2P6QY92, A0A2P6R2L8, A0A2P6RCN0, A0A2P6RHK4, A0A2P6RMB6, A0A2P6S2B6, A0A2P6S2Z8, A0A2P6SG28, A0A2P6SPR1
Mixed, incl. Secretory granule, and NPSN/SNAP25-like, N-terminal SNARE domain: A0A2P6P2X2, A0A2P6P2Z1, A0A2P6P7X5, A0A2P6PS80, A0A2P6PVX3, A0A2P6PXA2, A0A2P6QC26, A0A2P6R2L8, A0A2P6RHK4, A0A2P6S2B6, A0A2P6SG28
Secretory granule, and NPSN/SNAP25-like, N-terminal SNARE domain: A0A2P6P2X2, A0A2P6P7X5, A0A2P6R2L8, A0A2P6RHK4, A0A2P6S2B6, A0A2P6SG28
